Phosphatidylglycerol biosynthesis in Paracoccus suum

Class: Phospholipid metabolism. Proteins placed by automatic annotation (unreviewed entries).

Sub-pathway: phosphatidylglycerol from CDP-diacylglycerol
Step 2 of 2: phosphatidylglycerophosphatase (EC 3.1.3.27). Genes: DRW48_10045 (A0A344PKT3)
  a 1,2-diacyl-sn-glycero-3-phospho-(1'-sn-glycero-3'-phosphate) + H2O = a 1,2-diacyl-sn-glycero-3-phospho-(1'-sn-glycerol) + phosphate [RHEA:33751]
